Molybdopterin biosynthesis in Serinibacter arcticus

Class: Cofactor biosynthesis. Proteins placed by automatic annotation (unreviewed entries).

Member: molybdopterin molybdotransferase (EC 2.10.1.1). Genes: C8046_12715 (A0A2U2A012), SERN_1278 (A0A4Z1E043)
  adenylyl-molybdopterin + molybdate = Mo-molybdopterin + AMP + H(+) [RHEA:35047]
Member: GTP 3',8-cyclase (EC 4.1.99.22). Genes: moaA (C8046_12690, A0A2U1ZZY4), moaA (SERN_1272, A0A4Z1E2P6)
  GTP + AH2 + S-adenosyl-L-methionine = (8S)-3',8-cyclo-7,8-dihydroguanosine 5'-triphosphate + 5'-deoxyadenosine + L-methionine + A + H(+) [RHEA:49576]
Member: cyclic pyranopterin monophosphate synthase (EC 4.6.1.17). Genes: moaC (C8046_12710, A0A2U1ZWS4), moaC (SERN_1277, A0A4Z1E471)
  (8S)-3',8-cyclo-7,8-dihydroguanosine 5'-triphosphate = cyclic pyranopterin phosphate + diphosphate [RHEA:49580]
Other members. Genes: C8046_12680 (A0A2U1ZZY1), SERN_1270 (A0A4Z1E074)
